A KEGG organism pathway
Organism: Agrobacterium rubi (Prokaryotes > Bacteria > Alphaproteobacteria > Agrobacterium)
Projected from a reference pathway through KEGG orthologs, so not all of it need apply to this organism.

## Interactions and regulation (reference wiring, genes placed by orthology)
- Key: -> activation, -| inhibition, => induced expression, =| repressed expression, --- binding, -+- dissociation, ..> indirect effect, -/- lost interaction, ... state change.
- Sulfate/Thiosulfate is linked to the complex of G6M88_06030 [cysA]/G6M88_11300 [cysA] + cysW + cysT + G6M88_06045 [cysP] (relation type not given)
- Orthophosphate is linked to the complex of G6M88_09520 [pstB] + pstA + pstC + G6M88_09505 [pstS] (relation type not given)
- Nitrate/Nitrite/Cyanate is linked to the complex of G6M88_06220 [nrtC] + ntrB + G6M88_06210 [nrtA] (relation type not given)
- Orthophosphoric monoester is linked to the complex of phnC + phnE + phnD (relation type not given)
- Capsular polysaccharide is linked to the complex of G6M88_15330 [kpsM] + G6M88_15340 [kpsT] + G6M88_15335 [kpsE]/G6M88_15345 [kpsE] (relation type not given)
- Alkanesulfonate is linked to the complex of G6M88_16170 [ssuB] group (G6M88_16170 [ssuB], G6M88_16615 [ssuB], G6M88_16920 [ssuB], G6M88_23195 [ssuB]) + G6M88_16175 [ssuC]/G6M88_16610 [ssuC]/G6M88_16915 [ssuC] + G6M88_16165 [ssuA]/G6M88_16620 [ssuA]/G6M88_16910 [ssuA] (relation type not given)
- L-Glutamate/L-Aspartate is linked to G6M88_15000 [gltL] (relation type not given)
- Spermidine/Putrescine is linked to the complex of G6M88_15570 [potA] + G6M88_15560 [potB] + G6M88_15565 [potC] + G6M88_15555 [potD] (relation type not given)
- Thiamine is linked to the complex of G6M88_06890 [thiQ] + thiP + G6M88_06900 [thiB] (relation type not given)
- Fe3+ is linked to the complex of G6M88_02660 [afuC]/G6M88_09355 [afuC] + G6M88_02665 [afuB]/G6M88_09365 [afuB]/G6M88_10275 [afuB] + G6M88_02670 [afuA] group (G6M88_02670 [afuA], G6M88_04750 [afuA], G6M88_08635 [afuA], G6M88_09360 [afuA]) (relation type not given)
- Molybdate is linked to the complex of modC + modB + modA (relation type not given)
- L-Cystine is linked to the complex of G6M88_20115 [tcyC] + G6M88_20120 [tcyB] + G6M88_20125 [tcyA] (relation type not given)
- L-Amino acid is linked to the complex of G6M88_14160 [aapP] + G6M88_14155 [aapM] + G6M88_14150 [aapQ] + G6M88_14145 [aapJ] (relation type not given)
- Lipoprotein is linked to the complex of G6M88_13925 [lolD] + G6M88_13920 [lolC_E_F] (relation type not given)
- Mannopine is linked to the complex of G6M88_24215 [attB] + G6M88_24225 [attA1] + G6M88_24210 [attC] + G6M88_24220 [attA2] (relation type not given)
- Putrescine is linked to the complex of G6M88_10270 [potI] + G6M88_10260 [potG] + G6M88_10255 [potF] + G6M88_10265 [potH] (relation type not given)
- Lipopolysaccharide is linked to the complex of lptB + lptG + lptF (relation type not given)
- Heme is linked to the complex of ccmA + ccmB + G6M88_07210 [ccmC] (relation type not given)
- Maltose/Maltodextrin is linked to ugpC group (ugpC, G6M88_05885 [malK], G6M88_18605 [malK], G6M88_22980 [malK], G6M88_15895 [msmX], G6M88_16860 [msmX], G6M88_19135 [msmX]) (relation type not given)
- Betaine/Choline/L-Proline is linked to the complex of choV/G6M88_11605 [proV]/G6M88_20445 [proV] + choW/G6M88_11610 [proW]/G6M88_20450 [proW] + G6M88_03975 [proX] group (G6M88_03975 [proX], G6M88_11615 [proX], G6M88_20160 [proX], G6M88_20455 [proX]) (relation type not given)
- Betaine/Choline/L-Proline is linked to the complex of G6M88_08610 [opuA] + G6M88_08605 [opuBD]/G6M88_08615 [opuBD] + G6M88_08620 [opuC] (relation type not given)
- Galactose oligosaccharide/Cyclomaltodextrin/Maltodextrin is linked to ugpC group (relation type not given)
- L-Valine/L-Leucine/L-Isoleucine is linked to the complex of G6M88_04540 [livF] group (G6M88_04540 [livF], G6M88_19710 [livF], G6M88_20680 [livF], G6M88_20935 [livF], G6M88_23295 [livF]) + G6M88_04545 [livG] group (G6M88_04545 [livG], G6M88_19715 [livG], G6M88_20675 [livG], G6M88_20930 [livG], G6M88_23300 [livG]) + livM group (livM, G6M88_19720 [livM], G6M88_20670 [livM], G6M88_20945 [livM], G6M88_23305 [livM]) + G6M88_04555 [livH] group (G6M88_04555 [livH], G6M88_12930 [livH], G6M88_19725 [livH], G6M88_20665 [livH], G6M88_20940 [livH], G6M88_23310 [livH]) + G6M88_01615 [livK] group (G6M88_01615 [livK], G6M88_04000 [livK], G6M88_04530 [livK], G6M88_19730 [livK], G6M88_20660 [livK], G6M88_20950 [livK], G6M88_23315 [livK]) (relation type not given)
- Melibiose/Raffinose/Isomaltotriose is linked to G6M88_15895 [msmX] group (ugpC, G6M88_15895 [msmX], G6M88_16860 [msmX], G6M88_19135 [msmX]) (relation type not given)
- Lactose/L-Arabinose is linked to the complex of ugpC + G6M88_19985 [lacG] + G6M88_19980 [lacF] + G6M88_19975 [lacE] (relation type not given)
- Mannitol/D-Sorbitol is linked to the complex of ugpC group + G6M88_05890 [smoG]/G6M88_22985 [smoG]/G6M88_23670 [smoG] + G6M88_05895 [smoF]/G6M88_22990 [smoF]/G6M88_23675 [smoF] + G6M88_05900 [smoE]/G6M88_23005 [smoE] (relation type not given)
- D-Methionine is linked to the complex of G6M88_05720 [metN] + G6M88_05715 [metI] + G6M88_05710 [metQ] (relation type not given)
- Urea is linked to the complex of urtE + urtD + urtC + urtB + urtA (relation type not given)
- Sucrose/Maltose/alpha,alpha-Trehalose is linked to the complex of G6M88_10160 [aglE] + G6M88_15895 [msmX] group + G6M88_10170 [aglG] + G6M88_10165 [aglF] (relation type not given)
- Oligopeptide is linked to the complex of G6M88_20520 [oppF] + G6M88_20515 [oppC] + oppB + G6M88_20505 [oppA] (relation type not given)
- Dipeptide/Heme/5-Aminolevulinate is linked to the complex of G6M88_21440 [dppF] + G6M88_21445 [dppD] + G6M88_14580 [dppC]/G6M88_21450 [dppC] + G6M88_21455 [dppB] + G6M88_21460 [dppA] (relation type not given)
- alpha,alpha-Trehalose/Maltose is linked to the complex of G6M88_05885 [malK] group (ugpC, G6M88_05885 [malK], G6M88_18605 [malK], G6M88_22980 [malK]) + G6M88_16015 [thuG]/G6M88_18610 [thuG] + G6M88_16020 [thuF]/G6M88_18615 [thuF] + G6M88_16025 [thuE]/G6M88_18620 [thuE] (relation type not given)
- Cellobiose is linked to G6M88_15895 [msmX] group (relation type not given)
- alpha-1,5-L-Arabinobiose/alpha-1,5-L-Arabinotriose/alpha-1,5-L-Arabinotetraose is linked to G6M88_15895 [msmX] group (relation type not given)
- Chitobiose is linked to G6M88_15895 [msmX] group (relation type not given)
- Phospholipid is linked to the complex of G6M88_01185 [mlaF] + G6M88_01190 [mlaE] + G6M88_01180 [mlaD] (relation type not given)
- Coelichelin/Fe-enterobactin is linked to the complex of G6M88_19205 [fagD] + G6M88_19200 [fepD] + G6M88_19190 [fepC] + G6M88_19195 [fepG] (relation type not given)
- Fe(III)hydroxamate is linked to the complex of G6M88_05395 [fhuD]/G6M88_14920 [fhuD]/G6M88_23890 [fhuD] + fhuB + G6M88_05390 [fhuC]/G6M88_14910 [fhuC]/G6M88_23895 [fhuC] (relation type not given)
- D-Glucose/D-Mannose is linked to the complex of G6M88_15895 [msmX] group + G6M88_19130 [gtsC] + G6M88_19125 [gtsB] + G6M88_19120 [gtsA] (relation type not given)
- Adenosine/Inosine/Uridine is linked to the complex of G6M88_02240 [bmpA] group (G6M88_02240 [bmpA], G6M88_08125 [bmpA], G6M88_15960 [bmpA], G6M88_17790 [bmpA]) + G6M88_02245 [nupC] group (G6M88_02245 [nupC], G6M88_08140 [nupC], G6M88_15970 [nupC], G6M88_17775 [nupC]) + G6M88_02255 [nupA] group (G6M88_02255 [nupA], G6M88_08130 [nupA], G6M88_15990 [nupA], G6M88_17785 [nupA]) + G6M88_02250 [nupB] group (G6M88_02250 [nupB], G6M88_08135 [nupB], G6M88_15965 [nupB], G6M88_17780 [nupB]) (relation type not given)
- Zinc cation is linked to the complex of G6M88_00400 [znuC] + znuB + znuA/G6M88_19440 [znuA] (relation type not given)
- Fe2+/Manganese is linked to the complex of G6M88_05795 [sitB] + G6M88_05805 [sitD] + G6M88_05800 [sitC] + G6M88_05790 [sitA] (relation type not given)
- D-Xylose is linked to the complex of G6M88_04310 [xylG]/G6M88_18805 [xylG]/G6M88_23770 [xylG] + G6M88_04305 [xylH]/G6M88_18810 [xylH]/G6M88_23765 [xylH] + xylF/G6M88_18800 [xylF]/G6M88_23775 [xylF] (relation type not given)
- AI-2/D-Ribose/D-Xylose is linked to the complex of G6M88_15645 [rbsA] group (G6M88_15645 [rbsA], G6M88_15870 [rbsA], G6M88_15925 [rbsA], G6M88_16270 [rbsA], G6M88_17060 [rbsA], G6M88_17835 [rbsA], G6M88_17915 [rbsA], G6M88_19910 [rbsA], G6M88_21040 [rbsA], G6M88_21090 [rbsA], G6M88_23225 [rbsA], G6M88_23570 [rbsA], G6M88_23740 [rbsA], G6M88_24650 [rbsA]) + G6M88_15650 [rbsC] group (G6M88_15650 [rbsC], G6M88_15655 [rbsC], G6M88_15875 [rbsC], G6M88_15930 [rbsC], G6M88_16265 [rbsC], G6M88_17055 [rbsC], G6M88_17840 [rbsC], G6M88_17845 [rbsC], G6M88_17910 [rbsC], G6M88_19915 [rbsC], G6M88_21045 [rbsC], G6M88_21095 [rbsC], G6M88_23220 [rbsC], G6M88_23560 [rbsC], G6M88_23565 [rbsC], G6M88_23735 [rbsC], G6M88_23745 [rbsC], G6M88_24640 [rbsC], G6M88_24645 [rbsC]) + G6M88_15640 [rbsB] group (G6M88_15640 [rbsB], G6M88_15865 [rbsB], G6M88_15935 [rbsB], G6M88_16275 [rbsB], G6M88_17050 [rbsB], G6M88_17830 [rbsB], G6M88_17920 [rbsB], G6M88_19920 [rbsB], G6M88_21035 [rbsB], G6M88_21100 [rbsB], G6M88_23215 [rbsB], G6M88_23750 [rbsB], G6M88_24655 [rbsB]) (relation type not given)
- D-Galactofuranose is linked to the complex of G6M88_20355 [ytfQ] + G6M88_20350 [ytfR] + yjfF/G6M88_20345 [ytfT] (relation type not given)
- Biotin is linked to the complex of G6M88_10880 [bioN] + G6M88_10885 [bioM] + G6M88_10875 [bioY]/G6M88_11110 [bioY] (relation type not given)
- D-Fructose is linked to the complex of G6M88_08090 [frcA] + G6M88_08095 [frcC] + G6M88_08100 [frcB] (relation type not given)
- D-Rhamnose is linked to the complex of G6M88_09435 [rhaT]/G6M88_17865 [rhaT] + G6M88_09425 [rhaQ]/G6M88_17875 [rhaQ] + G6M88_09430 [rhaP]/G6M88_17870 [rhaP] + rhaS/G6M88_17880 [rhaS] (relation type not given)
- Erythritol is linked to the complex of G6M88_17450 [eryE] + G6M88_17445 [eryF] + G6M88_17440 [eryG] (relation type not given)
- Xylitol is linked to the complex of G6M88_17490 [xltA] + G6M88_17495 [xltB] + G6M88_17500 [xltC] (relation type not given)
- Biotin is linked to G6M88_10875 [bioY]/G6M88_11110 [bioY] (relation type not given)
- sn-Glycerol 3-phosphate is linked to the complex of G6M88_09180 [ugpC] + ugpE + G6M88_09170 [ugpA] + G6M88_09165 [ugpB] (relation type not given)
- Inositol 1-phosphate is linked to the complex of G6M88_17305 [inoK] + G6M88_17310 [inoG] + G6M88_17315 [inoF] + G6M88_17320 [inoE] (relation type not given)
- Glycerol is linked to the complex of G6M88_20490 [glpS] + G6M88_20475 [glpQ] + G6M88_20480 [glpP] + G6M88_20465 [glpV] + G6M88_20485 [glpT] (relation type not given)

## Genes
- G6M88_06045: sulfate ABC transporter substrate-binding protein [K02048]
- G6M88_11285: sulfate ABC transporter substrate-binding protein [K23163]
- cysT (G6M88_06040): sulfate ABC transporter permease subunit CysT [K02046]
- cysT (G6M88_11290): sulfate ABC transporter permease subunit CysT [K02046]
- cysW (G6M88_06035): sulfate ABC transporter permease subunit CysW [K02047]
- cysW (G6M88_11295): sulfate ABC transporter permease subunit CysW [K02047]
- G6M88_06030: sulfate/molybdate ABC transporter ATP-binding protein [K02045; EC 7.3.2.3]
- G6M88_11300: sulfate/molybdate ABC transporter ATP-binding protein [K02045; EC 7.3.2.3]
- G6M88_06210: ABC transporter substrate-binding protein [K15576]
- ntrB (G6M88_06215): nitrate ABC transporter permease [K15577]
- G6M88_06220: ABC transporter ATP-binding protein [K15578; EC 7.3.2.4]
- G6M88_16165: ABC transporter substrate-binding protein [K15553]
- G6M88_16620: ABC transporter substrate-binding protein [K15553]
- G6M88_16910: aliphatic sulfonate ABC transporter substrate-binding protein [K15553]
- G6M88_16175: ABC transporter permease [K15554]
- G6M88_16610: ABC transporter permease subunit [K15554]
- G6M88_16915: ABC transporter permease [K15554]
- G6M88_16170: ABC transporter ATP-binding protein [K15555; EC 7.6.2.14]
- G6M88_16615: ABC transporter ATP-binding protein [K15555; EC 7.6.2.14]
- G6M88_16920: ABC transporter ATP-binding protein [K15555; EC 7.6.2.14]
- G6M88_23195: ABC transporter ATP-binding protein [K15555; EC 7.6.2.14]
- modA (G6M88_06335): molybdate ABC transporter substrate-binding protein [K02020]
- modB (G6M88_06340): molybdate ABC transporter permease subunit [K02018]
- modC (G6M88_06345): molybdenum ABC transporter ATP-binding protein [K02017; EC 7.3.2.5]
- G6M88_02670: ABC transporter substrate-binding protein [K02012]
- G6M88_04750: ABC transporter substrate-binding protein [K02012]
- G6M88_08635: Fe(3+) ABC transporter substrate-binding protein [K02012]
- G6M88_09360: Fe(3+) ABC transporter substrate-binding protein [K02012]
- G6M88_02665: iron ABC transporter permease [K02011]
- G6M88_09365: iron ABC transporter permease [K02011]
- G6M88_10275: iron ABC transporter permease [K02011]
- G6M88_02660: ABC transporter ATP-binding protein [K02010; EC 7.2.2.7]
- G6M88_09355: ABC transporter ATP-binding protein [K02010; EC 7.2.2.7]
- G6M88_06900: thiamine ABC transporter substrate binding subunit [K02064]
- thiP (G6M88_06895): thiamine/thiamine pyrophosphate ABC transporter permease ThiP [K02063]
- G6M88_06890: ATP-binding cassette domain-containing protein [K02062; EC 7.6.2.15]
- G6M88_15555: extracellular solute-binding protein [K11069]
- G6M88_15565: ABC transporter permease [K11070]
- G6M88_15560: ABC transporter permease [K11071]
- G6M88_15570: ABC transporter ATP-binding protein [K11072; EC 7.6.2.11]
- G6M88_10255: polyamine ABC transporter substrate-binding protein [K11073]
- G6M88_10270: ABC transporter permease subunit [K11074]
- G6M88_10265: ABC transporter permease subunit [K11075]
- G6M88_10260: ABC transporter ATP-binding protein [K11076; EC 7.6.2.16]
- G6M88_24210: ABC transporter substrate-binding protein [K11077]
- G6M88_24215: ABC transporter permease [K11078]
- G6M88_24220: ABC transporter permease [K11079]
- G6M88_24225: ABC transporter ATP-binding protein [K11080]
- G6M88_03975: choline ABC transporter substrate-binding protein [K02002]
- G6M88_11615: ABC transporter substrate-binding protein [K02002]
- G6M88_20160: choline ABC transporter substrate-binding protein [K02002]
- G6M88_20455: ABC transporter substrate-binding protein [K02002]
- choW (G6M88_03980): choline ABC transporter permease subunit [K02001]
- G6M88_11610: proline/glycine betaine ABC transporter permease [K02001]
- G6M88_20450: proline/glycine betaine ABC transporter permease [K02001]
- choV (G6M88_03985): choline ABC transporter ATP-binding protein [K02000; EC 7.6.2.9]
- G6M88_11605: glycine betaine/L-proline ABC transporter ATP-binding protein [K02000; EC 7.6.2.9]
- G6M88_20445: glycine betaine/L-proline ABC transporter ATP-binding protein [K02000; EC 7.6.2.9]
- G6M88_08620: ABC transporter substrate-binding protein [K05845]
- G6M88_08605: ABC transporter permease [K05846]
- G6M88_08615: ABC transporter permease [K05846]
- G6M88_08610: ABC transporter ATP-binding protein [K05847; EC 7.6.2.9]
- G6M88_05885: ABC transporter ATP-binding protein [K10111; EC 7.5.2.-]
- ugpC (G6M88_16080): sn-glycerol-3-phosphate ABC transporter ATP-binding protein UgpC [K10111; EC 7.5.2.-]
- G6M88_18605: ABC transporter ATP-binding protein [K10111; EC 7.5.2.-]
- ugpC (G6M88_18865): sn-glycerol-3-phosphate ABC transporter ATP-binding protein UgpC [K10111; EC 7.5.2.-]
- ugpC (G6M88_21695): sn-glycerol-3-phosphate ABC transporter ATP-binding protein UgpC [K10111; EC 7.5.2.-]
- G6M88_22980: ABC transporter ATP-binding protein [K10111; EC 7.5.2.-]
- ugpC (G6M88_23665): sn-glycerol-3-phosphate ABC transporter ATP-binding protein UgpC [K10111; EC 7.5.2.-]
- ugpC (G6M88_14940): sn-glycerol-3-phosphate ABC transporter ATP-binding protein UgpC [K10112; EC 7.5.2.-]
- G6M88_15895: ABC transporter ATP-binding protein [K10112; EC 7.5.2.-]
- ugpC (G6M88_16030): sn-glycerol-3-phosphate ABC transporter ATP-binding protein UgpC [K10112; EC 7.5.2.-]
- ugpC (G6M88_16450): sn-glycerol-3-phosphate ABC transporter ATP-binding protein UgpC [K10112; EC 7.5.2.-]
- G6M88_16860: ABC transporter ATP-binding protein [K10112; EC 7.5.2.-]
- ugpC (G6M88_16980): sn-glycerol-3-phosphate ABC transporter ATP-binding protein UgpC [K10112; EC 7.5.2.-]
- ugpC (G6M88_17020): sn-glycerol-3-phosphate ABC transporter ATP-binding protein UgpC [K10112; EC 7.5.2.-]
- G6M88_19135: ABC transporter ATP-binding protein [K10112; EC 7.5.2.-]
- ugpC (G6M88_21005): sn-glycerol-3-phosphate ABC transporter ATP-binding protein UgpC [K10112; EC 7.5.2.-]
- ugpC (G6M88_21215): sn-glycerol-3-phosphate ABC transporter ATP-binding protein UgpC [K10112; EC 7.5.2.-]
- G6M88_19975: sugar ABC transporter substrate-binding protein [K10188]
- G6M88_19980: sugar ABC transporter permease [K10189]
- G6M88_19985: carbohydrate ABC transporter permease [K10190]
- ugpC (G6M88_19990): sn-glycerol-3-phosphate ABC transporter ATP-binding protein UgpC [K10191]
- G6M88_05900: sugar ABC transporter substrate-binding protein [K10227]
- G6M88_23005: sugar ABC transporter substrate-binding protein [K10227]
- G6M88_05895: sugar ABC transporter permease [K10228]
- G6M88_22990: sugar ABC transporter permease [K10228]
- G6M88_23675: sugar ABC transporter permease [K10228]
- G6M88_05890: carbohydrate ABC transporter permease [K10229]
- G6M88_22985: carbohydrate ABC transporter permease [K10229]
- G6M88_23670: carbohydrate ABC transporter permease [K10229]
- G6M88_10160: carbohydrate ABC transporter substrate-binding protein [K10232]
- G6M88_10165: sugar ABC transporter permease [K10233]
- G6M88_10170: carbohydrate ABC transporter permease [K10234]
- ugpC (G6M88_10180): sn-glycerol-3-phosphate ABC transporter ATP-binding protein UgpC [K10235]
- G6M88_16025: ABC transporter substrate-binding protein [K10236]
- G6M88_18620: ABC transporter substrate-binding protein [K10236]
- G6M88_16020: sugar ABC transporter permease [K10237]
- G6M88_18615: sugar ABC transporter permease [K10237]
- G6M88_16015: carbohydrate ABC transporter permease [K10238]
- G6M88_18610: carbohydrate ABC transporter permease [K10238]
- G6M88_04275: sugar ABC transporter substrate-binding protein [K10546]
- G6M88_04265: sugar ABC transporter permease [K10547]
- G6M88_04270: sugar ABC transporter ATP-binding protein [K10548; EC 7.5.2.-]
- G6M88_01180: MCE family protein [K02067]
- G6M88_01190: MlaE family lipid ABC transporter permease subunit [K02066]
- G6M88_01185: ABC transporter ATP-binding protein [K02065]
- G6M88_02240: BMP family ABC transporter substrate-binding protein [K07335]
- G6M88_08125: BMP family ABC transporter substrate-binding protein [K07335]
- G6M88_15960: BMP family ABC transporter substrate-binding protein [K07335]
- G6M88_17790: BMP family ABC transporter substrate-binding protein [K07335]
- G6M88_02250: ABC transporter permease [K23535]
- G6M88_08135: ABC transporter permease [K23535]
- G6M88_15965: ABC transporter permease [K23535]
- G6M88_17780: ABC transporter permease [K23535]
- G6M88_02245: ABC transporter permease [K23536]
- G6M88_08140: ABC transporter permease [K23536]
- G6M88_15970: ABC transporter permease [K23536]
- G6M88_17775: ABC transporter permease [K23536]
- G6M88_02255: ABC transporter ATP-binding protein [K23537]
- G6M88_08130: ABC transporter ATP-binding protein [K23537]
- G6M88_15990: ABC transporter ATP-binding protein [K23537]
- G6M88_17785: ABC transporter ATP-binding protein [K23537]
- G6M88_19120: carbohydrate ABC transporter substrate-binding protein [K17315]
- G6M88_19125: sugar ABC transporter permease [K17316]
- G6M88_19130: carbohydrate ABC transporter permease [K17317]
- G6M88_15640: ABC transporter substrate-binding protein [K10439]
- G6M88_15865: sugar ABC transporter substrate-binding protein [K10439]
- G6M88_15935: ABC transporter substrate-binding protein [K10439]
- G6M88_16275: sugar ABC transporter substrate-binding protein [K10439]
- G6M88_17050: substrate-binding domain-containing protein [K10439]
- G6M88_17830: sugar ABC transporter substrate-binding protein [K10439]
- G6M88_17920: sugar ABC transporter substrate-binding protein [K10439]
- G6M88_19920: ABC transporter substrate-binding protein [K10439]
- G6M88_21035: substrate-binding domain-containing protein [K10439]
- G6M88_21100: ABC transporter substrate-binding protein [K10439]
- G6M88_23215: substrate-binding domain-containing protein [K10439]
- G6M88_23750: sugar ABC transporter substrate-binding protein [K10439]
- G6M88_24655: sugar ABC transporter substrate-binding protein [K10439]
- G6M88_15650: ABC transporter permease [K10440]
- G6M88_15655: ABC transporter permease [K10440]
- G6M88_15875: ABC transporter permease [K10440]
- G6M88_15930: ribose ABC transporter [K10440]
- G6M88_16265: ABC transporter permease [K10440]
- G6M88_17055: ABC transporter permease [K10440]
- G6M88_17840: ABC transporter permease [K10440]
- G6M88_17845: ABC transporter permease [K10440]
- G6M88_17910: ABC transporter permease [K10440]
- G6M88_19915: ABC transporter permease [K10440]
- G6M88_21045: ABC transporter permease [K10440]
- G6M88_21095: ABC transporter permease [K10440]
- G6M88_23220: ABC transporter permease [K10440]
- G6M88_23560: ABC transporter permease [K10440]
- G6M88_23565: ABC transporter permease [K10440]
- G6M88_23735: ABC transporter permease [K10440]
- G6M88_23745: ABC transporter permease [K10440]
- G6M88_24640: ABC transporter permease [K10440]
- G6M88_24645: ABC transporter permease [K10440]
- G6M88_15645: sugar ABC transporter ATP-binding protein [K10441; EC 7.5.2.7]
- G6M88_15870: sugar ABC transporter ATP-binding protein [K10441; EC 7.5.2.7]
- G6M88_15925: sugar ABC transporter ATP-binding protein [K10441; EC 7.5.2.7]
- G6M88_16270: sugar ABC transporter ATP-binding protein [K10441; EC 7.5.2.7]
- G6M88_17060: sugar ABC transporter ATP-binding protein [K10441; EC 7.5.2.7]
- G6M88_17835: sugar ABC transporter ATP-binding protein [K10441; EC 7.5.2.7]
- G6M88_17915: sugar ABC transporter ATP-binding protein [K10441; EC 7.5.2.7]
- G6M88_19910: sugar ABC transporter ATP-binding protein [K10441; EC 7.5.2.7]
- G6M88_21040: sugar ABC transporter ATP-binding protein [K10441; EC 7.5.2.7]
- G6M88_21090: sugar ABC transporter ATP-binding protein [K10441; EC 7.5.2.7]
- G6M88_23225: sugar ABC transporter ATP-binding protein [K10441; EC 7.5.2.7]
- G6M88_23570: sugar ABC transporter ATP-binding protein [K10441; EC 7.5.2.7]
- G6M88_23740: sugar ABC transporter ATP-binding protein [K10441; EC 7.5.2.7]
- G6M88_24650: sugar ABC transporter ATP-binding protein [K10441; EC 7.5.2.7]
- G6M88_20355: ABC transporter substrate-binding protein [K23508]
- yjfF (G6M88_20340): sugar ABC transporter permease YjfF [K23509]
- G6M88_20345: ABC transporter permease [K23509]
- G6M88_20350: sugar ABC transporter ATP-binding protein [K10820; EC 7.5.2.9]
- xylF (G6M88_04300): D-xylose ABC transporter substrate-binding protein [K10543]
- G6M88_18800: sugar ABC transporter substrate-binding protein [K10543]
- G6M88_23775: sugar ABC transporter substrate-binding protein [K10543]
- G6M88_04305: sugar ABC transporter permease [K10544]
- G6M88_18810: sugar ABC transporter permease [K10544]
- G6M88_23765: sugar ABC transporter permease [K10544]
- G6M88_04310: sugar ABC transporter ATP-binding protein [K10545; EC 7.5.2.10]
- G6M88_18805: sugar ABC transporter ATP-binding protein [K10545; EC 7.5.2.10]
- G6M88_23770: sugar ABC transporter ATP-binding protein [K10545; EC 7.5.2.10]
- G6M88_08100: sugar ABC transporter substrate-binding protein [K10552]
- G6M88_08095: ABC transporter permease [K10553]
- G6M88_08090: sugar ABC transporter ATP-binding protein [K10554]
- rhaS (G6M88_09440): rhamnose ABC transporter substrate-binding protein [K10559]
- G6M88_17880: autoinducer 2 ABC transporter substrate-binding protein [K10559]
- G6M88_09430: ABC transporter permease [K10560]
- G6M88_17870: ABC transporter permease [K10560]
- G6M88_09425: ABC transporter permease [K10561]
- G6M88_17875: ABC transporter permease [K10561]
- G6M88_09435: sugar ABC transporter ATP-binding protein [K10562; EC 7.5.2.-]
- G6M88_17865: sugar ABC transporter ATP-binding protein [K10562; EC 7.5.2.-]
- G6M88_17440: D-ribose ABC transporter substrate-binding protein [K17202]
- G6M88_17445: ABC transporter permease [K17203]
- G6M88_17450: sugar ABC transporter ATP-binding protein [K17204]
- G6M88_17500: sugar ABC transporter substrate-binding protein [K17205]
- G6M88_17495: ABC transporter permease [K17206]
- G6M88_17490: sugar ABC transporter ATP-binding protein [K17207]
- G6M88_17320: extracellular solute-binding protein [K17237]
- G6M88_17315: sugar ABC transporter permease [K17238]
- G6M88_17310: carbohydrate ABC transporter permease [K17239]
- G6M88_17305: ABC transporter ATP-binding protein [K17240]
- G6M88_20465: carbohydrate ABC transporter substrate-binding protein [K17321]
- G6M88_20480: sugar ABC transporter permease [K17322]
- G6M88_20475: carbohydrate ABC transporter permease [K17323]
- G6M88_20490: ABC transporter ATP-binding protein [K17324]
- G6M88_20485: ABC transporter ATP-binding protein [K17325]
- G6M88_09165: extracellular solute-binding protein [K05813]
- G6M88_09170: ABC transporter permease subunit [K05814]
- ugpE (G6M88_09175): sn-glycerol-3-phosphate ABC transporter permease UgpE [K05815]
- G6M88_09180: sn-glycerol-3-phosphate import ATP-binding protein UgpC [K05816; EC 7.6.2.10]
- G6M88_09505: phosphonate ABC transporter substrate-binding protein [K02040]
- pstC (G6M88_09510): phosphate ABC transporter permease subunit PstC [K02037]
- pstA (G6M88_09515): phosphate ABC transporter permease PstA [K02038]
- G6M88_09520: phosphate ABC transporter ATP-binding protein [K02036; EC 7.3.2.1]
- phnD (G6M88_19590): phosphonate ABC transporter substrate-binding protein [K02044]
- phnE (G6M88_19585): phosphonate ABC transporter, permease protein PhnE [K02042]
- phnC (G6M88_19595): phosphonate ABC transporter ATP-binding protein [K02041; EC 7.3.2.2]
- G6M88_15000: amino acid ABC transporter ATP-binding protein [K10004; EC 7.4.2.1]
- G6M88_14145: amino acid ABC transporter substrate-binding protein [K09969]
- G6M88_14150: amino acid ABC transporter permease [K09970]
- G6M88_14155: amino acid ABC transporter permease [K09971]
- G6M88_14160: amino acid ABC transporter ATP-binding protein [K09972; EC 7.4.2.1]
- G6M88_20125: amino acid ABC transporter substrate-binding protein [K02424]
- G6M88_20120: amino acid ABC transporter permease [K10009]
- G6M88_20115: amino acid ABC transporter ATP-binding protein [K10010; EC 7.4.2.1]
- G6M88_01615: ABC transporter substrate-binding protein [K01999]
- G6M88_04000: branched-chain amino acid ABC transporter substrate-binding protein [K01999]
- G6M88_04530: branched-chain amino acid ABC transporter substrate-binding protein [K01999]
- G6M88_19730: ABC transporter substrate-binding protein [K01999]
- G6M88_20660: ABC transporter substrate-binding protein [K01999]
- G6M88_20950: ABC transporter substrate-binding protein [K01999]
- G6M88_23315: ABC transporter substrate-binding protein [K01999]
- G6M88_04555: branched-chain amino acid ABC transporter permease [K01997]
- G6M88_12930: branched-chain amino acid ABC transporter permease [K01997]
- G6M88_19725: branched-chain amino acid ABC transporter permease [K01997]
- G6M88_20665: branched-chain amino acid ABC transporter permease [K01997]
- G6M88_20940: branched-chain amino acid ABC transporter permease [K01997]
- G6M88_23310: branched-chain amino acid ABC transporter permease [K01997]
- livM (G6M88_04550): high-affinity branched-chain amino acid ABC transporter permease LivM [K01998]
- G6M88_19720: branched-chain amino acid ABC transporter permease [K01998]
- G6M88_20670: branched-chain amino acid ABC transporter permease [K01998]
- G6M88_20945: branched-chain amino acid ABC transporter permease [K01998]
- G6M88_23305: branched-chain amino acid ABC transporter permease [K01998]
- G6M88_04545: ABC transporter ATP-binding protein [K01995]
- G6M88_19715: ABC transporter ATP-binding protein [K01995]
- G6M88_20675: ABC transporter ATP-binding protein [K01995]
- G6M88_20930: ABC transporter ATP-binding protein [K01995]
- G6M88_23300: ABC transporter ATP-binding protein [K01995]
- G6M88_04540: ABC transporter ATP-binding protein [K01996]
- G6M88_19710: ABC transporter ATP-binding protein [K01996]
- G6M88_20680: ABC transporter ATP-binding protein [K01996]
- G6M88_20935: ABC transporter ATP-binding protein [K01996]
- G6M88_23295: ATP-binding cassette domain-containing protein [K01996]
- G6M88_05710: MetQ/NlpA family ABC transporter substrate-binding protein [K02073]
- G6M88_05715: ABC transporter permease [K02072]
- G6M88_05720: methionine ABC transporter ATP-binding protein [K02071]
- urtA (G6M88_04490): urea ABC transporter substrate-binding protein [K11959]
- urtB (G6M88_04485): urea ABC transporter permease subunit UrtB [K11960]
- urtC (G6M88_04480): urea ABC transporter permease subunit UrtC [K11961]
- urtD (G6M88_04475): urea ABC transporter ATP-binding protein UrtD [K11962]
- urtE (G6M88_04465): urea ABC transporter ATP-binding subunit UrtE [K11963]
- G6M88_20505: peptide ABC transporter substrate-binding protein [K15580]
- oppB (G6M88_20510): oligopeptide ABC transporter permease OppB [K15581]
- G6M88_20515: ABC transporter permease subunit [K15582]
- G6M88_20520: ABC transporter ATP-binding protein [K10823]
- G6M88_21460: ABC transporter substrate-binding protein [K12368]
- G6M88_21455: ABC transporter permease subunit [K12369]
- G6M88_14580: ABC transporter permease [K12370]
- G6M88_21450: ABC transporter permease subunit [K12370]
- G6M88_21445: ABC transporter ATP-binding protein [K12371]
- G6M88_21440: dipeptide ABC transporter ATP-binding protein [K12372]
- G6M88_08570: ABC transporter substrate-binding protein [K13893]
- G6M88_08575: microcin C ABC transporter permease YejB [K13894]
- G6M88_08580: ABC transporter permease [K13895]
- G6M88_08585: ABC transporter ATP-binding protein [K13896]
- G6M88_19205: iron-siderophore ABC transporter substrate-binding protein [K25286]
- G6M88_19200: iron ABC transporter permease [K23186]
- G6M88_19195: iron chelate uptake ABC transporter family permease subunit [K23187]
- G6M88_19190: ABC transporter ATP-binding protein [K23188; EC 7.2.2.17, 7.2.2.-]
- G6M88_05395: ABC transporter substrate-binding protein [K23227]
- G6M88_14920: ABC transporter substrate-binding protein [K23227]
- G6M88_23890: iron-siderophore ABC transporter substrate-binding protein [K23227]
- fhuB (G6M88_05400): Fe(3+)-hydroxamate ABC transporter permease FhuB [K23228]
- fhuB (G6M88_14915): Fe(3+)-hydroxamate ABC transporter permease FhuB [K23228]
- fhuB (G6M88_23885): Fe(3+)-hydroxamate ABC transporter permease FhuB [K23228]
- G6M88_05390: ATP-binding cassette domain-containing protein [K10829; EC 7.2.2.16]
- G6M88_14910: ATP-binding cassette domain-containing protein [K10829; EC 7.2.2.16]
- G6M88_23895: ATP-binding cassette domain-containing protein [K10829; EC 7.2.2.16]
- znuA (G6M88_00395): zinc ABC transporter substrate-binding protein ZnuA [K09815]
- G6M88_19440: metal-binding protein ZinT [K09815]
- znuB (G6M88_00405): zinc ABC transporter permease subunit ZnuB [K09816]
- G6M88_00400: metal ABC transporter ATP-binding protein [K09817; EC 7.2.2.20]
- G6M88_05790: metal ABC transporter substrate-binding protein [K11604]
- G6M88_05800: metal ABC transporter permease [K11605]
- G6M88_05805: metal ABC transporter permease [K11606]
- G6M88_05795: manganese/iron ABC transporter ATP-binding protein [K11607]
- G6M88_10875: biotin transporter BioY [K03523]
- G6M88_11110: biotin transporter BioY [K03523]
- G6M88_10880: energy-coupling factor transporter transmembrane protein EcfT [K16783]
- G6M88_10885: energy-coupling factor ABC transporter ATP-binding protein [K16784; EC 7.6.2.-]
- G6M88_15335: hypothetical protein [K10107]
- G6M88_15345: hypothetical protein [K10107]
- G6M88_15330: ABC transporter permease [K09688]
- G6M88_15340: ABC transporter ATP-binding protein [K09689; EC 7.6.2.12]
- G6M88_13920: lipoprotein-releasing ABC transporter permease subunit [K09808]
- G6M88_13925: ABC transporter ATP-binding protein [K09810; EC 7.6.2.-]
- ccmD (G6M88_07205): heme exporter protein CcmD [K02196]
- G6M88_07210: heme ABC transporter permease [K02195]
- ccmB (G6M88_07215): heme exporter protein CcmB [K02194]
- ccmA (G6M88_07220): heme ABC exporter ATP-binding protein CcmA [K02193; EC 7.6.2.5]
- lptF (G6M88_12865): LPS export ABC transporter permease LptF [K07091]
- lptG (G6M88_12860): LPS export ABC transporter permease LptG [K11720]
- lptB (G6M88_08275): LPS export ABC transporter ATP-binding protein [K06861; EC 7.5.2.5]
- G6M88_18160: ABC transporter permease [K09811]
- ftsE (G6M88_18155): cell division ATP-binding protein FtsE [K09812]
- G6M88_08550: ABC transporter ATP-binding protein [K11085; EC 7.5.2.6]
- G6M88_12650: ATP-binding cassette domain-containing protein [K24821]
- G6M88_03750: ABC transporter ATP-binding protein [K18893]
- G6M88_03755: ABC transporter ATP-binding protein [K18893]
- G6M88_05565: ABC transporter ATP-binding protein [K18893]
- G6M88_21565: type I secretion system permease/ATPase [K12536]
- G6M88_05435: ABC transporter ATP-binding protein/permease [K02471]
- G6M88_24635: ABC transporter ATP-binding protein/permease [K02471]

This pathway is ABC transporters - Agrobacterium rubi.
KEGG pathway arui02010
Class: Environmental Information Processing > Membrane transport

The ATP-binding cassette (ABC) transporters form one of the largest known protein families, and are widespread in bacteria, archaea, and eukaryotes. They couple ATP hydrolysis to active transport of a wide variety of substrates such as ions, sugars, lipids, sterols, peptides, proteins, and drugs. The structure of a prokaryotic ABC transporter usually consists of three components; typically two integral membrane proteins each having six transmembrane segments, two peripheral proteins that bind and hydrolyze ATP, and a periplasmic (or lipoprotein) substrate-binding protein. Many of the genes for the three components form operons as in fact observed in many bacterial and archaeal genomes. On the other hand, in a typical eukaryotic ABC transporter, the membrane spanning protein and the ATP-binding protein are fused, forming a multi-domain protein with the membrane-spanning domain (MSD) and the nucleotide-binding domain (NBD).
